Organism: Arabidopsis thaliana
Source: MapMan bin assignment (Mercator4 X4, Ensembl Plants 39)

Genes assigned to this bin (1):
- NAP7 (non-intrinsic ABC protein 7)

MapMan bin: Coenzyme metabolism > iron-sulfur cluster assembly machineries > plastidial SUF system > assembly phase > SUF-C component
Identifier: 7.11.1.1.3
Parent bin: Coenzyme metabolism > iron-sulfur cluster assembly machineries > plastidial SUF system > assembly phase
